Phospholipid metabolism in Marinomonas piezotolerans

Class: Lipid metabolism. Proteins placed by automatic annotation (unreviewed entries).

Member: phosphate acyltransferase (EC 2.3.1.274). Genes: plsX (DN730_02320, A0A370UDP4)
  a fatty acyl-[ACP] + phosphate = an acyl phosphate + holo-[ACP] [RHEA:42292]
